L-lysine biosynthesis via DAP pathway in Spathaspora passalidarum NRRL Y-27907

Class: Amino-acid biosynthesis. Proteins placed by automatic annotation (unreviewed entries).

Sub-pathway: (S)-tetrahydrodipicolinate from L-aspartate
Step 2 of 4: aspartate-semialdehyde dehydrogenase (EC 1.2.1.11). Genes: SPAPADRAFT_60758 (G3AMA0)
  L-aspartate 4-semialdehyde + phosphate + NADP(+) = 4-phospho-L-aspartate + NADPH + H(+) [RHEA:24284]
